Organism: Chelonia mydas. Proteins placed by automatic annotation (unreviewed entries).

Sub-pathway: alpha-D-mannose 1-phosphate from D-fructose 6-phosphate
Step 1 of 2: mannose-6-phosphate isomerase (EC 5.3.1.8). Genes: UY3_12703 (M7AXE9)
  D-mannose 6-phosphate = D-fructose 6-phosphate [RHEA:12356]
Step 2 of 2: phosphomannomutase (EC 5.4.2.8). Genes: UY3_01300 (M7BW55), UY3_00902 (M7CL48)
  alpha-D-mannose 1-phosphate = D-mannose 6-phosphate [RHEA:11140]

Pathway: GDP-alpha-D-mannose biosynthesis (nucleotide-sugar biosynthesis) in Chelonia mydas.
